# Histidine metabolism - Shewanella litorisediminis
KEGG pathway slit00340
Organism: Shewanella litorisediminis (Prokaryotes > Bacteria > other Gammaproteobacteria > Shewanella)
Derived from the reference map by orthology, which does not show that the pathway is active here.
Class: Metabolism > Amino acid metabolism

[Histidine biosynthesis, PRPP => histidine (module M00026, complete in this genome)]
(1) 5-Phospho-alpha-D-ribose 1-diphosphate <=> 1-(5-Phospho-D-ribosyl)-ATP. 1-(5-Phospho-D-ribosyl)-ATP + Diphosphate <=> ATP + 5-Phospho-alpha-D-ribose 1-diphosphate (R01071, EC 2.4.2.17). Catalysed by ATP phosphoribosyltransferase: hisG (JQC75_09930).
(2) 1-(5-Phospho-D-ribosyl)-ATP => Phosphoribosyl-AMP. 1-(5-Phospho-D-ribosyl)-ATP + H2O <=> Phosphoribosyl-AMP + Diphosphate (R04035, EC 3.6.1.31). Catalysed by phosphoribosyl-AMP cyclohydrolase / phosphoribosyl-ATP pyrophosphohydrolase: JQC75_09965.
(3) Phosphoribosyl-AMP => 5-(5-Phospho-D-ribosylaminoformimino)-1-(5-phosphoribosyl)-imidazole-4-carboxamide. Phosphoribosyl-AMP + H2O <=> 5-(5-Phospho-D-ribosylaminoformimino)-1-(5-phosphoribosyl)-imidazole-4-carboxamide (R04037, EC 3.5.4.19). Catalysed by phosphoribosyl-AMP cyclohydrolase / phosphoribosyl-ATP pyrophosphohydrolase: JQC75_09965.
(4) 5-(5-Phospho-D-ribosylaminoformimino)-1-(5-phosphoribosyl)-imidazole-4-carboxamide <=> N-(5'-Phospho-D-1'-ribulosylformimino)-5-amino-1-(5''-phospho-D-ribosyl)-4-imidazolecarboxamide (R04640, EC 5.3.1.16). Catalysed by phosphoribosylformimino-5-aminoimidazole carboxamide ribotide isomerase: hisA (JQC75_09955).
(5) N-(5'-Phospho-D-1'-ribulosylformimino)-5-amino-1-(5''-phospho-D-ribosyl)-4-imidazolecarboxamide => D-erythro-1-(Imidazol-4-yl)glycerol 3-phosphate. N-(5'-Phospho-D-1'-ribulosylformimino)-5-amino-1-(5''-phospho-D-ribosyl)-4-imidazolecarboxamide + L-Glutamine <=> D-erythro-1-(Imidazol-4-yl)glycerol 3-phosphate + 1-(5'-Phosphoribosyl)-5-amino-4-imidazolecarboxamide + L-Glutamate (R04558, EC 4.3.2.10). Catalysed by imidazole glycerol-phosphate synthase subunit HisF: hisF (JQC75_09960); imidazole glycerol-phosphate synthase subunit HisH: hisH (JQC75_09950).
(6) D-erythro-1-(Imidazol-4-yl)glycerol 3-phosphate => 3-(Imidazol-4-yl)-2-oxopropyl phosphate. D-erythro-1-(Imidazol-4-yl)glycerol 3-phosphate <=> 3-(Imidazol-4-yl)-2-oxopropyl phosphate + H2O (R03457, EC 4.2.1.19). Catalysed by imidazoleglycerol-phosphate dehydratase / histidinol-phosphatase: hisB (JQC75_09945).
(7) 3-(Imidazol-4-yl)-2-oxopropyl phosphate <=> L-Histidinol phosphate. L-Histidinol phosphate + 2-Oxoglutarate <=> 3-(Imidazol-4-yl)-2-oxopropyl phosphate + L-Glutamate (R03243, EC 2.6.1.9). Catalysed by histidinol-phosphate aminotransferase: JQC75_09940.
(8) L-Histidinol phosphate => L-Histidinol. L-Histidinol phosphate + H2O <=> L-Histidinol + Orthophosphate (R03013, EC 3.1.3.15). Catalysed by imidazoleglycerol-phosphate dehydratase / histidinol-phosphatase: hisB.
(9) L-Histidinol => L-Histidinal. L-Histidinol + NAD+ <=> L-Histidinal + NADH + H+ (R03012, EC 1.1.1.23). Catalysed by histidinol dehydrogenase: hisD (JQC75_09935).
(10) L-Histidinal => L-Histidine. L-Histidinal + H2O + NAD+ <=> L-Histidine + NADH + H+ (R01163, EC 1.1.1.23). Catalysed by histidinol dehydrogenase: hisD.

[Histidine degradation, histidine => N-formiminoglutamate => glutamate (module M00045, complete in this genome)]
(1) L-Histidine => Urocanate. L-Histidine <=> Urocanate + Ammonia (R01168, EC 4.3.1.3). Catalysed by histidine ammonia-lyase: hutH (JQC75_08110), JQC75_17405.
(2) Urocanate => 4-Imidazolone-5-propanoate. 4-Imidazolone-5-propanoate <=> Urocanate + H2O (R02914, EC 4.2.1.49). Catalysed by urocanate hydratase: JQC75_08115.
(3) 4-Imidazolone-5-propanoate => N-Formimino-L-glutamate. 4-Imidazolone-5-propanoate + H2O <=> N-Formimino-L-glutamate (R02288, EC 3.5.2.7). Catalysed by imidazolonepropionase: JQC75_00380.
(4) N-Formimino-L-glutamate => N-Formyl-L-glutamate. Reaction R02286. No gene is listed for this step.
(5) N-Formyl-L-glutamate => L-Glutamate. Reaction R00525. No gene is listed for this step.
Alternative to steps 4-5: N-Formimino-L-glutamate => L-Glutamate. N-Formimino-L-glutamate + H2O <=> L-Glutamate + Formamide (R02285, EC 3.5.3.8). Catalysed by formiminoglutamase: JQC75_16385.

[Compounds on the reference map, across all species]
L-Glutamate; 2-Oxoglutarate; L-Aspartate; 5-Phospho-alpha-D-ribose 1-diphosphate; L-Histidine; Carnosine; Histamine; N-Formimino-L-glutamate; Urocanate; L-Histidinol; N-Formyl-L-aspartate; N-Formyl-L-glutamate; L-Histidinol phosphate; N(pi)-Methyl-L-histidine; beta-Alanyl-N(pi)-methyl-L-histidine; 3-(Imidazol-4-yl)-2-oxopropyl phosphate; L-Histidinal; 1-(5-Phospho-D-ribosyl)-ATP; Phosphoribosyl-AMP; Imidazole-4-acetate; Imidazol-5-yl-pyruvate; N-Formimino-L-aspartate; 4-Imidazolone-5-propanoate; 1-(5-Phosphoribosyl)imidazole-4-acetate; D-erythro-1-(Imidazol-4-yl)glycerol 3-phosphate; 1-(5'-Phosphoribosyl)-5-amino-4-imidazolecarboxamide; 5-(5-Phospho-D-ribosylaminoformimino)-1-(5-phosphoribosyl)-imidazole-4-carboxamide; N-(5'-Phospho-D-1'-ribulosylformimino)-5-amino-1-(5''-phospho-D-ribosyl)-4-imidazolecarboxamide; N-Methylhistamine; Imidazole-4-acetaldehyde; (1-Ribosylimidazole)-4-acetate; 4-Imidazolone-5-acetate; 4-(beta-Acetylaminoethyl)imidazole; Hydantoin-5-propionate; Imidazole lactate; Ergothioneine; Thiourocanic acid; 4-Oxoglutaramate; Hercynine; Methylimidazole acetaldehyde; Methylimidazoleacetic acid; N-Carbamyl-L-glutamate; Isoglutamine; Formylisoglutamine; Dihydrourocanate; S-(Hercyn-2-yl)-L-cysteine S-oxide; gamma-L-Glutamyl-S-(hercyn-2-yl)-L-cysteine S-oxide

[Modules complete in this genome]
Histidine biosynthesis, PRPP => histidine (M00026)
Histidine degradation, histidine => N-formiminoglutamate => glutamate (M00045)

[Related pathways]
Pentose phosphate pathway; Purine metabolism; Alanine, aspartate and glutamate metabolism
